Pathway: Sphingolipid metabolism - Draconibacterium orientale
KEGG pathway dori00600
Organism: Draconibacterium orientale (Prokaryotes > Bacteria > Bacteroidota > Draconibacterium)
The steps and any description are KEGG's general ones. This genome's genes are matched to them by orthology.
Class: Metabolism > Lipid metabolism

Reactions
- 3-Dehydrosphinganine => Oxidized ceramide. 3-Dehydrosphinganine + Acyl-CoA <=> Oxidized ceramide + CoA (R13552, EC 2.3.1.-). Catalysed by bacterial ceramide synthase: FH5T_05125.
- Digalactosylceramide => Galactosylceramide. Digalactosylceramide + H2O <=> Galactosylceramide + D-Galactose (R04019, EC 3.2.1.22). Catalysed by alpha-galactosidase: FH5T_01990, FH5T_04355, FH5T_07615, FH5T_07695.
- Glucosylceramide => N-Acylsphingosine. Glucosylceramide + H2O <=> D-Glucose + N-Acylsphingosine (R01498, EC 3.2.1.45). Catalysed by glucosylceramidase: FH5T_06585, FH5T_06595, FH5T_15840, FH5T_15855.
- Lactosylceramide => Glucosylceramide. Lactosylceramide + H2O <=> Glucosylceramide + D-Galactose (R03355, EC 3.2.1.23). Catalysed by beta-galactosidase: FH5T_05795, FH5T_07025, FH5T_07470, FH5T_13395, FH5T_14495, FH5T_15250, FH5T_15265, FH5T_15690, FH5T_15715.
- Gangliotriaosylceramide-II3 sulfate => Lactosylceramide sulfate. Gangliotriaosylceramide-II3 sulfate + H2O <=> Lactosylceramide sulfate + N-Acetyl-D-galactosamine (R12963, EC 3.2.1.52). Catalysed by hexosaminidase: FH5T_05550, FH5T_10960, FH5T_15260.
- GM4 => Galactosylceramide. Galactosylceramide + N-Acetylneuraminate <=> GM4 + H2O (R04018, EC 3.2.1.18). Catalysed by sialidase-1: FH5T_13900.
- Globoside => alpha-D-Galactosyl-(1->4)-beta-D-galactosyl-(1->4)-beta-D-glucosyl-(1<->1)-ceramide. alpha-D-Galactosyl-(1->4)-beta-D-galactosyl-(1->4)-beta-D-glucosyl-(1<->1)-ceramide + N-Acetyl-D-galactosamine <=> Globoside + H2O (R04184, EC 3.2.1.52). Catalysed by hexosaminidase: FH5T_05550, FH5T_10960, FH5T_15260.
- alpha-D-Galactosyl-(1->4)-beta-D-galactosyl-(1->4)-beta-D-glucosyl-(1<->1)-ceramide => Lactosylceramide. alpha-D-Galactosyl-(1->4)-beta-D-galactosyl-(1->4)-beta-D-glucosyl-(1<->1)-ceramide + H2O <=> D-Galactose + Lactosylceramide (R03618, EC 3.2.1.22). Catalysed by alpha-galactosidase: FH5T_01990, FH5T_04355, FH5T_07615, FH5T_07695.
- N-Acetyl-D-galactosaminyl-(N-acetylneuraminyl)-D-galactosyl-D-glucosylceramide => GM3. N-Acetyl-D-galactosaminyl-(N-acetylneuraminyl)-D-galactosyl-D-glucosylceramide + H2O <=> GM3 + N-Acetyl-D-galactosamine (R04586, EC 3.2.1.52). Catalysed by hexosaminidase: FH5T_05550, FH5T_10960, FH5T_15260.
- GM3 => Lactosylceramide. Lactosylceramide + N-Acetylneuraminate <=> GM3 + H2O (R03491, EC 3.2.1.18). Catalysed by sialidase-1: FH5T_13900.
- GA2 => Lactosylceramide. GA2 + H2O <=> Lactosylceramide + N-Acetyl-D-galactosamine (R03492, EC 3.2.1.52). Catalysed by hexosaminidase: FH5T_05550, FH5T_10960, FH5T_15260.
- D-Glucosylsphingosine => Sphingosine. D-Glucosylsphingosine + H2O <=> D-Glucose + Sphingosine (R13178, EC 3.2.1.45). Catalysed by glucosylceramidase: FH5T_06585, FH5T_06595, FH5T_15840, FH5T_15855.
